MapMan bin: Protein translocation > endoplasmic reticulum > co-translational insertion system > SRP (signal recognition particle) receptor complex > component SR-alpha
Species: Helianthus annuus
Database: MapMan bin assignment (PLAZA 5.0)
Identifier: 23.3.1.2.1
Parent bin: Protein translocation > endoplasmic reticulum > co-translational insertion system > SRP (signal recognition particle) receptor complex

Genes assigned to this bin (2):
- HanXRQChr05g0143981
- HanXRQChr06g0180611
